L-lysine biosynthesis via DAP pathway in Palleronia aestuarii

Class: Amino-acid biosynthesis. Proteins placed by automatic annotation (unreviewed entries).

Sub-pathway: (S)-tetrahydrodipicolinate from L-aspartate
Step 1 of 4: aspartate kinase (EC 2.7.2.4). Genes: LX81_00938 (A0A2W7Q9D3)
  L-aspartate + ATP = 4-phospho-L-aspartate + ADP [RHEA:23776]
Step 2 of 4: aspartate-semialdehyde dehydrogenase (EC 1.2.1.11). Genes: asd (LX81_02624, A0A2W7NP61)
  L-aspartate 4-semialdehyde + phosphate + NADP(+) = 4-phospho-L-aspartate + NADPH + H(+) [RHEA:24284]
Step 3 of 4: 4-hydroxy-tetrahydrodipicolinate synthase (EC 4.3.3.7). Genes: dapA (LX81_00571, A0A2W7NF96)
  L-aspartate 4-semialdehyde + pyruvate = (2S,4S)-4-hydroxy-2,3,4,5-tetrahydrodipicolinate + H2O + H(+) [RHEA:34171]
Step 4 of 4: 4-hydroxy-tetrahydrodipicolinate reductase (EC 1.17.1.8). Genes: dapB (LX81_02450, A0A2W7NCE1)
  (S)-2,3,4,5-tetrahydrodipicolinate + NAD(+) + H2O = (2S,4S)-4-hydroxy-2,3,4,5-tetrahydrodipicolinate + NADH + H(+) [RHEA:35323]
  (S)-2,3,4,5-tetrahydrodipicolinate + NADP(+) + H2O = (2S,4S)-4-hydroxy-2,3,4,5-tetrahydrodipicolinate + NADPH + H(+) [RHEA:35331]

Sub-pathway: LL-2,6-diaminopimelate from (S)-tetrahydrodipicolinate (succinylase route)
Step 1 of 3: 2,3,4,5-tetrahydropyridine-2,6-dicarboxylate N-succinyltransferase (EC 2.3.1.117). Genes: dapD (LX81_00465, A0A2W7P5T3)
  (S)-2,3,4,5-tetrahydrodipicolinate + succinyl-CoA + H2O = (S)-2-succinylamino-6-oxoheptanedioate + CoA [RHEA:17325]
Step 3 of 3: succinyl-diaminopimelate desuccinylase (EC 3.5.1.18). Genes: dapE (LX81_00468, A0A2W7NEC3)
  N-succinyl-(2S,6S)-2,6-diaminopimelate + H2O = (2S,6S)-2,6-diaminopimelate + succinate [RHEA:22608]

Sub-pathway: DL-2,6-diaminopimelate from LL-2,6-diaminopimelate
Step 1 of 1: diaminopimelate epimerase (EC 5.1.1.7). Genes: dapF (LX81_00736, A0A2W7NGP5)
  (2S,6S)-2,6-diaminopimelate = meso-2,6-diaminopimelate [RHEA:15393]

Sub-pathway: L-lysine from DL-2,6-diaminopimelate
Step 1 of 1: diaminopimelate decarboxylase (EC 4.1.1.20). Genes: lysA (LX81_01997, A0A2W7N879)
  meso-2,6-diaminopimelate + H(+) = L-lysine + CO2 [RHEA:15101]
